Organism: Equus caballus

Ligands in cell-cell communication lists:
COL1A1: listed by ConnectomeDB2025; inferred from the human pair; PMID 21841309
COL1A2: listed by ConnectomeDB2025; inferred from the human pair; PMID 21841309
COL2A1: listed by ConnectomeDB2025; inferred from the human pair; PMID 21841309
COL3A1: listed by ConnectomeDB2025; inferred from the human pair; PMID 21841309
SFTPD: listed by ConnectomeDB2025; inferred from the human pair; PMID 25716998

Receptor: OSCAR